Riboflavin biosynthesis in Mycobacteroides abscessus ATCC 19977

Class: Cofactor biosynthesis. Proteins placed by automatic annotation (unreviewed entries).

Sub-pathway: 5-amino-6-(D-ribitylamino)uracil from GTP
Step 2 of 4: diaminohydroxyphosphoribosylaminopyrimidine deaminase (EC 3.5.4.26); 5-amino-6-(5-phosphoribosylamino)uracil reductase (EC 1.1.1.193). Genes: MAB_2808c (B1MCB6)
  2,5-diamino-6-hydroxy-4-(5-phosphoribosylamino)-pyrimidine + H2O + H(+) = 5-amino-6-(5-phospho-D-ribosylamino)uracil + NH4(+) [RHEA:21868]
  5-amino-6-(5-phospho-D-ribitylamino)uracil + NADP(+) = 5-amino-6-(5-phospho-D-ribosylamino)uracil + NADPH + H(+) [RHEA:17845]
